Photosynthesis > photophosphorylation > photosystem II > assembly > stabilizing factor (Psb33)
Coffea canephora, MapMan bin assignment (PLAZA 5.0)

Identifier: 1.1.1.3.13
Parent bin: Photosynthesis > photophosphorylation > photosystem II > assembly

Genes assigned to this bin (1):
- Cc10_g09110
